Carbohydrate-active enzymes of one genome, by CAZy family (locus or protein name [GenBank protein]).
Glycoside Hydrolases (GH) in 55 proteins; GlycosylTransferases (GT) in 46 proteins; Carbohydrate Esterases (CE) in 6 proteins; Carbohydrate-Binding Modules (CBM) in 8 proteins

GH1
  C9E58_06055 [QCM46998.1]
  C9E58_05000 [QCM42731.1]
GH2
  C9E58_22705 (LacZ) [QCM45834.1]
  C9E58_03980 [QCM42559.1]
GH3
  C9E58_17335 [QCM44895.1]
  C9E58_09130 [QCM43481.1]
GH4
  C9E58_26805 [QCM46563.1]
  C9E58_12660 [QCM44082.1]
  C9E58_00320 [QCM41896.1]
GH8
  C9E58_01470 [QCM42104.1]
GH13
  C9E58_15325 (fragment) [QCM44544.1]
  C9E58_11450 [QCM43867.1]
  C9E58_26135 (TreC) [QCM46444.1]
  C9E58_15320 (fragment) [QCM44543.1]
  C9E58_01210 [QCM42059.1]
GH23
  C9E58_25375 [QCM46314.1]
  C9E58_16285 [QCM44706.1]
  C9E58_04630 [QCM42665.1]
  C9E58_06895 [QCM43065.1]
GH23+CBM50+CBM50
  C9E58_23890 [QCM46045.1]
GH24
  C9E58_09375 [QCM43522.1]
  C9E58_10405 [QCM43704.1]
  C9E58_13680 [QCM44262.1]
  C9E58_18875 [QCM45157.1]
  C9E58_11045 [QCM43797.1]
  C9E58_20330 [QCM45416.1]
  C9E58_17080 [QCM44849.1]
  C9E58_24360 [QCM46129.1]
  C9E58_06495 (fragment) [QCM42997.1]
  C9E58_14090 [QCM44325.1]
  C9E58_15795 [QCM44628.1]
GH25
  C9E58_09675 [QCM43576.1]
GH31
  C9E58_28320 [QCM46832.1]
  C9E58_00780 [QCM41978.1]
GH32
  C9E58_07900 [QCM43251.1]
GH37
  C9E58_01540 (TreF) [QCM42116.1]
GH63
  C9E58_03960 [QCM42555.1]
GH65
  C9E58_15285 [QCM44537.1]
GH73
  C9E58_17470 (FlgJ) [QCM44922.1]
GH77
  C9E58_02295 [QCM42259.1]
GH102
  C9E58_05555 [QCM42827.1]
GH103
  C9E58_06130 [QCM42933.1]
GH104
  C9E58_23455 [QCM45969.1]
  C9E58_16640 [QCM44769.1]
GH127
  C9E58_01180 [QCM42053.1]
GH186
  C9E58_17635 (MdoG) [QCM47110.1]
  C9E58_14950 (MdoD) [QCM44477.1]
GHnc
  C9E58_01215 [QCM42060.1]
  C9E58_05330 [QCM42788.1]
  C9E58_00560 (EtgA) [QCM41939.1]
  C9E58_17390 [QCM44906.1]
GT1
  C9E58_17870 [QCM44987.1]
GT2
  C9E58_18430 (PgaC) [QCM45076.1]
  C9E58_09985 [QCM43634.1]
  C9E58_17630 [QCM44952.1]
  C9E58_08445 [QCM43354.1]
  C9E58_09910 [QCM43619.1]
  C9E58_09995 [QCM43636.1]
  C9E58_09890 [QCM43615.1]
  C9E58_00980 [QCM42016.1]
  C9E58_01920 [QCM42186.1]
  C9E58_01460 (BcsA) [QCM42102.1]
GT4
  C9E58_09935 (WcaI) [QCM43624.1]
  C9E58_09965 (WcaL) [QCM43630.1]
  C9E58_10010 [QCM43638.1]
  C9E58_29195 [QCM47241.1]
  C9E58_00915 [QCM42003.1]
  C9E58_00940 [QCM42008.1]
GT5
  C9E58_02215 [QCM42243.1]
GT8
  C9E58_00935 [QCM42007.1]
  C9E58_00925 [QCM42005.1]
GT9
  C9E58_00950 [QCM42010.1]
  C9E58_00910 [QCM42002.1]
  C9E58_00955 [QCM42011.1]
GT19
  C9E58_24040 [QCM46068.1]
GT20
  C9E58_11770 [QCM43919.1]
GT26
  C9E58_28770 [QCM46906.1]
GT28
  C9E58_24825 (MurG) [QCM46214.1]
GT30
  C9E58_00905 [QCM42001.1]
GT35
  C9E58_02220 [QCM42244.1]
  C9E58_02290 [QCM42258.1]
GT44
  C9E58_29585 (ToxB) [QCM47300.1]
  C9E58_04515 (fragment) [QCM42651.1]
GT51
  C9E58_24210 (MrcB) [QCM46101.1]
  C9E58_07105 [QCM43107.1]
  C9E58_03285 [QCM42436.1]
  C9E58_02415 [QCM42281.1]
GT56
  C9E58_28780 [QCM46908.1]
GT83
  C9E58_08430 [QCM43351.1]
GT119
  C9E58_21195 [QCM45559.1]
  C9E58_24830 [QCM46215.1]
GT120
  C9E58_28775 [QCM46907.1]
GT121
  C9E58_00945 [QCM42009.1]
GTnc
  C9E58_09900 (WcaC) [QCM43617.1]
  C9E58_21610 (NfrB) [QCM45636.1]
  C9E58_20200 (NleB) [QCM45395.1]
  C9E58_04530 [QCM42653.1]
CE4+GH153
  C9E58_18425 [QCM45075.1]
CE8
  C9E58_20450 [QCM45434.1]
CE9
  C9E58_20995 [QCM45531.1]
  C9E58_03665 (NagA) [QCM42504.1]
CE11
  C9E58_24795 (LpxC) [QCM46208.1]
CEnc
  C9E58_25845 [QCM46398.1]
CBM34+GH13
  C9E58_22395 [QCM45778.1]
CBM48+GH13
  C9E58_02200 [QCM42240.1]
  C9E58_02205 [QCM42241.1]
CBM50
  C9E58_11970 [QCM43956.1]
  C9E58_05190 [QCM42766.1]
  C9E58_06325 [QCM42967.1]
  C9E58_05935 [QCM42900.1]

Together, these records describe Escherichia coli 134.